S-adenosyl-L-methionine biosynthesis in Pseudomonas multiresinivorans

Class: Amino-acid biosynthesis. Proteins placed by automatic annotation (unreviewed entries).

Sub-pathway: S-adenosyl-L-methionine from L-methionine
Step 1 of 1: methionine adenosyltransferase (EC 2.5.1.6). Genes: metK (G4G71_05400, A0A7Z3BI74)
  L-methionine + ATP + H2O = S-adenosyl-L-methionine + phosphate + diphosphate [RHEA:21080]
